Organism: Chitinophaga japonensis. Proteins placed by automatic annotation (unreviewed entries).

Sub-pathway: XMP from IMP
Step 1 of 1: IMP dehydrogenase (EC 1.1.1.205). Genes: guaB (LX66_0099, A0A562TAV1)
  IMP + NAD(+) + H2O = XMP + NADH + H(+) [RHEA:11708]

Pathway: XMP biosynthesis via de novo pathway (purine metabolism) in Chitinophaga japonensis.
